L-proline biosynthesis in Porcincola intestinalis

Class: Amino-acid biosynthesis. Proteins placed by automatic annotation (unreviewed entries).

Sub-pathway: L-glutamate 5-semialdehyde from L-glutamate
Step 1 of 2: glutamate 5-kinase (EC 2.7.2.11). Genes: proB (FYJ35_09575, A0A6L5X4Z3)
  L-glutamate + ATP = L-glutamyl 5-phosphate + ADP [RHEA:14877]
Step 2 of 2: glutamate-5-semialdehyde dehydrogenase (EC 1.2.1.41). Genes: proA (FYJ35_08600, A0A6L5X9E4)
  L-glutamate 5-semialdehyde + phosphate + NADP(+) = L-glutamyl 5-phosphate + NADPH + H(+) [RHEA:19541]

Sub-pathway: L-proline from L-glutamate 5-semialdehyde
Step 1 of 1: pyrroline-5-carboxylate reductase (EC 1.5.1.2). Genes: proC (FYJ35_07760, A0A6L5X3H0)
  L-proline + NAD(+) = (S)-1-pyrroline-5-carboxylate + NADH + 2 H(+) [RHEA:14105]
  L-proline + NADP(+) = (S)-1-pyrroline-5-carboxylate + NADPH + 2 H(+) [RHEA:14109]
